Polypeptide chain elongation in Paracoccus liaowanqingii

Class: Protein biosynthesis. Proteins placed by automatic annotation (unreviewed entries).

Other members. Genes: efp (E4L95_09565, A0A4P7HI21)
